Organism: Pan troglodytes

Receptors in cell-cell communication lists:
1. ACVR1: listed by ConnectomeDB2025; inferred from the human pair; PMID 21102460
2. TGFBR2: listed by ConnectomeDB2025; inferred from the human pair; PMID 11157754
3. TGFBR3: listed by ConnectomeDB2025; inferred from the human pair; PMID 19842711

Ligand: TGFB2